Pathway: Folate transport and metabolism - Psychrosphaera ytuae
KEGG pathway psym04981
Organism: Psychrosphaera ytuae (Prokaryotes > Bacteria > other Gammaproteobacteria > Psychrosphaera)
Derived from the reference map by orthology, which does not show that the pathway is active here.
Class: Organismal Systems > Digestive system

[Genes]
* J1N51_04405: 5-formyltetrahydrofolate cyclo-ligase [K01934; EC 6.3.3.2]
* folA (J1N51_06795): type 3 dihydrofolate reductase [K00287; EC 1.5.1.3]
* J1N51_14220: serine hydroxymethyltransferase [K00600; EC 2.1.2.1]
* J1N51_05195: thymidylate synthase [K00560; EC 2.1.1.45]
* metH (J1N51_07190): methionine synthase [K00548; EC 2.1.1.13]
* J1N51_07195: homocysteine S-methyltransferase family protein [K00548; EC 2.1.1.13]
